Carbohydrate-active enzymes of one genome, by CAZy family (locus or protein name [GenBank protein]).
Glycoside Hydrolases (GH) in 12 proteins; GlycosylTransferases (GT) in 34 proteins; Carbohydrate Esterases (CE) in 1 proteins; Carbohydrate-Binding Modules (CBM) in 1 proteins

GH23
  E3E11_07930 [QDH15790.1]
  E3E11_04815 [QDH15282.1]
  E3E11_06595 [QDH15573.1]
  E3E11_02015 [QDH14838.1]
GH24
  E3E11_06510 [QDH15556.1]
GH32
  E3E11_06495 [QDH15553.1]
GH66
  E3E11_06235 [QDH15509.1]
GH102
  E3E11_07430 (fragment) [QDH16107.1]
GH103
  E3E11_00480 [QDH15891.1]
GH144
  E3E11_01050 [QDH14679.1]
GH186
  E3E11_04385 [QDH15217.1]
GHnc
  E3E11_03400 [QDH15972.1]
GT2
  E3E11_03365 [QDH15066.1]
  E3E11_05330 [QDH15363.1]
  E3E11_03870 [QDH15138.1]
  E3E11_04380 (MdoH) [QDH15216.1]
  E3E11_04195 [QDH15188.1]
  E3E11_07645 [QDH16115.1]
GT2+GT2
  E3E11_04465 [QDH16018.1]
GT2+GT4
  E3E11_05220 [QDH15347.1]
  E3E11_04445 [QDH15225.1]
GT4
  E3E11_02575 [QDH14928.1]
  E3E11_05215 [QDH15346.1]
  E3E11_03985 [QDH15157.1]
  E3E11_06275 [QDH15516.1]
  E3E11_06250 (fragment) [QDH15512.1]
  E3E11_03960 [QDH15152.1]
  E3E11_04455 [QDH15226.1]
  E3E11_06185 [QDH15500.1]
GT8
  E3E11_02920 [QDH14989.1]
GT9
  E3E11_05290 [QDH15357.1]
  E3E11_00410 [QDH14577.1]
GT19
  E3E11_01365 (LpxB) [QDH14729.1]
GT21
  E3E11_05650 [QDH15417.1]
GT28
  E3E11_00985 (MurG) [QDH14668.1]
GT30
  E3E11_00330 [QDH14564.1]
GT51
  E3E11_02750 [QDH15957.1]
GT107
  E3E11_06265 [QDH15515.1]
GT119
  E3E11_06840 (RodA) [QDH16084.1]
  E3E11_00980 [QDH14667.1]
GTnc
  E3E11_06225 [QDH15507.1]
  E3E11_06230 [QDH15508.1]
  E3E11_08035 [QDH15808.1]
  E3E11_03115 [QDH15022.1]
CE11
  E3E11_01020 (LpxC) [QDH14674.1]
CBM47
  E3E11_06200 [QDH15503.1]

Name of this entry: Oecophyllibacter saccharovorans Ha5.